TRNA-queuosine biosynthesis in Dyella choica

Class: tRNA modification. Proteins placed by automatic annotation (unreviewed entries).

Member: preQ1 synthase (EC 1.7.1.13). Genes: queF (EKH80_12700, A0A432M544)
  7-aminomethyl-7-carbaguanine + 2 NADP(+) = 7-cyano-7-carbaguanine + 2 NADPH + 3 H(+) [RHEA:13409]
Member: tRNA-guanosine(34) preQ1 transglycosylase (EC 2.4.2.29). Genes: tgt (EKH80_14280, A0A3S0PMI5)
  7-aminomethyl-7-carbaguanine + guanosine(34) in tRNA = 7-aminomethyl-7-carbaguanosine(34) in tRNA + guanine [RHEA:24104]
Member: S-adenosylmethionine:tRNA ribosyltransferase-isomerase (EC 2.4.99.17). Genes: queA (EKH80_14275, A0A3S0R2S0)
  7-aminomethyl-7-carbaguanosine(34) in tRNA + S-adenosyl-L-methionine = epoxyqueuosine(34) in tRNA + adenine + L-methionine + 2 H(+) [RHEA:32155]
Member: epoxyqueuosine reductase (EC 1.17.99.6). Genes: queG (EKH80_01305, A0A3S0RNB6)
  epoxyqueuosine(34) in tRNA + AH2 = queuosine(34) in tRNA + A + H2O [RHEA:32159]
